A KEGG organism pathway
Organism: Sandaracinus amylolyticus (Prokaryotes > Bacteria > Myxococcota > Sandaracinus)
Genes are placed on KEGG's reference pathway by orthology. The organism may not use every step.

## Genes
  DB32_004766: Single-stranded-DNA-specific exonuclease RecJ [K07462; EC 3.1.-.-]
  DB32_007803: Single-stranded DNA-binding protein [K03111]
  DB32_008572: DNA recombination and repair protein RecF [K03629]
  DB32_005722: DNA recombination and repair protein RecO [K03584]
  DB32_004993: Recombination protein RecR [K06187]
  DB32_000487: RecA protein [K03553]
  DB32_005299: RecA protein [K03553]
  DB32_005383: hypothetical protein [K03553]
  DB32_002497: DNA polymerase I [K02335; EC 2.7.7.7]
  DB32_003877: DNA polymerase I [K02335; EC 2.7.7.7]
  DB32_006251: Holliday junction DNA helicase RuvA [K03550]
  DB32_006250: Holliday junction DNA helicase RuvB [K03551; EC 5.6.2.4]
  DB32_001884: Crossover junction endodeoxyribonuclease RuvC [K01159; EC 3.1.21.10]
  DB32_008273: Exodeoxyribonuclease V beta chain [K03582; EC 3.1.11.5]
  DB32_008274: Exodeoxyribonuclease V gamma chain [K03583; EC 3.1.11.5]
  DB32_005031: RecD-like DNA helicase YrrC [K03581; EC 3.1.11.5]
  DB32_008272: Exodeoxyribonuclease V alpha chain [K03581; EC 3.1.11.5]
  DB32_003932: DNA polymerase III alpha subunit [K02337; EC 2.7.7.7]
  DB32_005996: DNA polymerase III beta subunit [K02338; EC 2.7.7.7]
  DB32_008570: DNA polymerase III beta subunit [K02338; EC 2.7.7.7]
  DB32_004995: DNA polymerase III subunits gamma and tau [K02343; EC 2.7.7.7]
  DB32_001824: DNA polymerase III delta subunit [K02340; EC 2.7.7.7]
  DB32_003942: DNA polymerase III delta prime subunit [K02341; EC 2.7.7.7]
  DB32_000902: DNA polymerase III epsilon subunit [K02342; EC 2.7.7.7]
  DB32_005841: DNA polymerase III epsilon subunit [K02342; EC 2.7.7.7]
  DB32_001680: Helicase PriA essential for oriC/DnaA-independent DNA replication [K04066; EC 5.6.2.4]

The pathway described above: Homologous recombination - Sandaracinus amylolyticus
KEGG pathway samy03440
Class: Genetic Information Processing > Replication and repair
